Acinetobacter johnsonii A26995

Carbohydrate-active enzymes of this genome, by CAZy family (locus or protein name [GenBank protein]).
Taxonomy ID: 40214
Lineage: cellular organisms; Bacteria; Pseudomonadati; Pseudomonadota; Gammaproteobacteria; Moraxellales; Moraxellaceae; Acinetobacter
Glycoside Hydrolases (GH) in 14 proteins; GlycosylTransferases (GT) in 28 proteins; Carbohydrate Esterases (CE) in 1 proteins; Carbohydrate-Binding Modules (CBM) in 6 proteins

GH3
  ACNFX6_15090 (NagZ) [XST75398.1]
GH19
  ACNFX6_06765 [XST77076.1]
GH23
  ACNFX6_04530 [XST76669.1]
  ACNFX6_02345 [XST76279.1]
  ACNFX6_04545 [XST76672.1]
  ACNFX6_08355 [XST77365.1]
  ACNFX6_13860 [XST75169.1]
GH23+CBM50+CBM50+CBM50+CBM50+CBM50+CBM50+CBM50+CBM50
  ACNFX6_11520 [XST74761.1]
GH24
  ACNFX6_13815 [XST75160.1]
  ACNFX6_09160 [XST74326.1]
  ACNFX6_10660 [XST74604.1]
GH25
  ACNFX6_16710 [XST77597.1]
GH103
  ACNFX6_04920 (MltB) [XST76734.1]
  ACNFX6_00155 [XST75903.1]
GT2
  ACNFX6_01535 [XST76138.1]
  ACNFX6_17465 [XST75801.1]
  ACNFX6_12010 [XST74851.1]
  ACNFX6_01525 [XST76136.1]
  ACNFX6_17480 [XST75804.1]
GT4
  ACNFX6_02820 [XST76366.1]
  ACNFX6_01515 [XST76135.1]
  ACNFX6_17545 [XST75817.1]
  ACNFX6_02645 [XST76332.1]
  ACNFX6_17550 [XST75818.1]
  ACNFX6_01520 [XST77478.1]
  ACNFX6_17540 [XST75816.1]
  ACNFX6_17470 [XST75802.1]
GT19
  ACNFX6_09600 (LpxB) [XST74411.1]
GT20
  ACNFX6_12000 [XST74849.1]
GT25
  ACNFX6_02795 [XST76361.1]
  ACNFX6_02805 [XST76363.1]
  ACNFX6_02810 [XST76364.1]
GT28
  ACNFX6_00695 (MurG) [XST77470.1]
GT30
  ACNFX6_00815 [XST76021.1]
GT32
  ACNFX6_02815 [XST76365.1]
GT51
  ACNFX6_05375 (MrcB) [XST76816.1]
  ACNFX6_12345 (MtgA) [XST74911.1]
  ACNFX6_01420 (PonA) [XST76119.1]
GT119
  ACNFX6_07095 (RodA) [XST77137.1]
  ACNFX6_16480 (FtsW) [XST75640.1]
GT121
  ACNFX6_17630 [XST75832.1]
GTnc
  ACNFX6_02800 [XST76362.1]
CE11
  ACNFX6_00725 (LpxC) [XST76003.1]
CBM50
  ACNFX6_16785 [XST75691.1]
  ACNFX6_16925 [XST75718.1]
  ACNFX6_03730 (LysM) [XST76528.1]
  ACNFX6_11565 [XST74770.1]
CBMnc
  ACNFX6_07000 [XST77524.1]